Protein biosynthesis > organelle machinery > mitochondrial ribosome biogenesis > small ribosomal subunit proteome > component mS35
Oryza sativa Japonica Group, MapMan bin assignment (MapMan store resource 541)

Identifier: 17.6.1.3.25
Parent bin: Protein biosynthesis > organelle machinery > mitochondrial ribosome biogenesis > small ribosomal subunit proteome

Genes assigned to this bin (1):
- LOC4346021 (uncharacterized LOC4346021)
